Organism: Allium sativum
Source: MapMan bin assignment (PLAZA 5.0)

Genes assigned to this bin (3):
- Asa1G00528
- Asa1G00529
- Asa7G02533

MapMan bin: Multi-process regulation > Programmed Cell Death (PCD) system > PCD regulatory factor (ILP)
Identifier: 27.2.10
Parent bin: Multi-process regulation > Programmed Cell Death (PCD) system
